# Amino acid metabolism > degradation > branched-chain amino acid > isoleucine

Organism: Trifolium pratense
Source: MapMan bin assignment (PLAZA 5.0)

Amino acid metabolism > degradation > branched-chain amino acid > isoleucine > 3-hydroxypropionate dehydrogenase (1):
- TPR.G26338

Identifier: 4.2.7.7
Parent bin: Amino acid metabolism > degradation > branched-chain amino acid
Child terms with annotated genes: Amino acid metabolism > degradation > branched-chain amino acid > isoleucine > 3-hydroxypropionate dehydrogenase (1)
